Gastric acid secretion - Odobenus rosmarus divergens (Pacific walrus)
KEGG pathway oro04971
Organism: Odobenus rosmarus divergens (Pacific walrus) (Eukaryotes > Animals > Mammals > Carnivora)
Genes are placed on KEGG's reference pathway by orthology. The organism may not use every step.
Class: Organismal Systems > Digestive system

[Interactions and regulation (reference wiring, genes placed by orthology)]
Acetylcholine activates CHRM3.
CHRM3 activates GNAQ.
GNAQ activates PLCB3 group (PLCB3, PLCB2, PLCB4, PLCB1).
PLCB3 group activates D-myo-Inositol 1,4,5-trisphosphate.
D-myo-Inositol 1,4,5-trisphosphate activates ITPR1/ITPR2/ITPR3.
Diacylglycerol activates PLCB3 group and PRKCA/PRKCB/PRKCG.
PRKCA/PRKCB/PRKCG activates EZR by phosphorylation.
EZR binds ACTB.
GAST activates CCKBR.
CCKBR activates GNAQ.
Calcium cation activates CALM2 group (CALM2, CALML6, CALM3, CALML3, CALML5, CALM1, CALML4, 101372085 [CALM], 101373722 [CALM], 101386691 [CALM]).
CALM2 group activates CAMK2G group (CAMK2G, CAMK2D, CAMK2A, CAMK2B) and MYLK4 group (MYLK4, MYLK3, MYLK, MYLK2).
SST activates SSTR2.
SSTR2 activates GNAI3/GNAI2/GNAI1.
GNAI3/GNAI2/GNAI1 inhibits ADCY1 group (ADCY1, ADCY2, ADCY3, ADCY4, ADCY5, ADCY6, ADCY7, ADCY8, ADCY9).
ADCY1 group activates 3',5'-Cyclic AMP.
3',5'-Cyclic AMP activates PRKACB/PRKACA.
3',5'-Cyclic AMP indirectly activates KCNE2/KCNQ1 and KCNJ1 group (KCNJ1, KCNJ2, KCNJ10, KCNJ15, KCNJ16).
PRKACB/PRKACA activates EZR by phosphorylation.
Histamine activates HRH2.
HRH2 activates GNAS/105757053 [GNAS].
GNAS/105757053 [GNAS] activates ADCY1 group.

[Genes]
MYLK4 (101368074): myosin light chain kinase family member 4 [K00907; EC 2.7.11.18]
MYLK3 (101370711): myosin light chain kinase 3 [K00907; EC 2.7.11.18]
MYLK (101378973): myosin light chain kinase, smooth muscle isoform X2 [K00907; EC 2.7.11.18]
MYLK2 (101381609): myosin light chain kinase 2, skeletal/cardiac muscle isoform X2 [K00907; EC 2.7.11.18]
ATP1A1 (101366083): sodium/potassium-transporting ATPase subunit alpha-1 isoform X1 [K01539; EC 7.2.2.13]
ATP1A3 (101376936): sodium/potassium-transporting ATPase subunit alpha-3 isoform X1 [K01539; EC 7.2.2.13]
ATP1A2 (101379349): sodium/potassium-transporting ATPase subunit alpha-2 [K01539; EC 7.2.2.13]
ATP1A4 (101379646): sodium/potassium-transporting ATPase subunit alpha-4 [K01539; EC 7.2.2.13]
ATP1B2 (101362729): sodium/potassium-transporting ATPase subunit beta-2 [K01540]
ATP1B3 (101368218): sodium/potassium-transporting ATPase subunit beta-3 isoform X1 [K01540]
ATP1B4 (101376641): protein ATP1B4 isoform X2 [K01540]
ATP1B1 (101377129): sodium/potassium-transporting ATPase subunit beta-1 [K01540]
ATP4A (101368519): potassium-transporting ATPase alpha chain 1 [K01542; EC 7.2.2.19]
ATP4B (101369365): potassium-transporting ATPase subunit beta [K01543; EC 7.2.2.19]
CALM2 (101366685): calmodulin isoform X1 [K02183]
CALML6 (101370824): calmodulin-like protein 6 [K02183]
CALM3 (101371788): calmodulin [K02183]
101372085: calmodulin-A-like [K02183]
101373722: calmodulin-alpha-like [K02183]
CALML3 (101376265): calmodulin-like protein 3 [K02183]
CALML5 (101376564): calmodulin-like protein 5 [K02183]
CALM1 (101379187): calmodulin isoform X1 [K02183]
CALML4 (101384567): LOW QUALITY PROTEIN: calmodulin-like protein 4 [K02183]
101386691: calmodulin-like [K02183]
PRKCA (101386060): protein kinase C alpha type [K02677; EC 2.7.11.13]
CHRM3 (101362497): muscarinic acetylcholine receptor M3 [K04131]
HRH2 (101363420): histamine H2 receptor [K04150]
CCKBR (101382765): gastrin/cholecystokinin type B receptor [K04195]
SSTR2 (101368246): somatostatin receptor type 2 [K04218]
PRKACB (101367408): cAMP-dependent protein kinase catalytic subunit beta [K04345; EC 2.7.11.11]
PRKACA (101383001): cAMP-dependent protein kinase catalytic subunit alpha isoform X1 [K04345; EC 2.7.11.11]
CAMK2G (101367567): calcium/calmodulin-dependent protein kinase type II subunit gamma isoform X2 [K04515; EC 2.7.11.17]
CAMK2D (101375584): calcium/calmodulin-dependent protein kinase type II subunit delta [K04515; EC 2.7.11.17]
CAMK2A (101375944): calcium/calmodulin-dependent protein kinase type II subunit alpha isoform X1 [K04515; EC 2.7.11.17]
CAMK2B (101384300): calcium/calmodulin-dependent protein kinase type II subunit beta isoform X1 [K04515; EC 2.7.11.17]
GNAI3 (101367568): guanine nucleotide-binding protein G(k) subunit alpha [K04630]
GNAI2 (101367936): guanine nucleotide-binding protein G(i) subunit alpha-2 isoform X1 [K04630]
GNAI1 (101376186): guanine nucleotide-binding protein G(i) subunit alpha-1 isoform X1 [K04630]
GNAS (101364060): guanine nucleotide-binding protein G(s) subunit alpha isoforms XLas isoform X1 [K04632]
105757053: neuroendocrine secretory protein 55 [K04632]
GNAQ (101384596): guanine nucleotide-binding protein G(q) subunit alpha [K04634]
KCNE2 (101370833): potassium voltage-gated channel subfamily E member 2 [K04896]
KCNK2 (101374381): potassium channel subfamily K member 2 isoform X1 [K04913]
KCNK10 (101364079): potassium channel subfamily K member 10 [K04920]
KCNQ1 (101385207): potassium voltage-gated channel subfamily KQT member 1 [K04926]
ITPR1 (101367743): inositol 1,4,5-trisphosphate receptor type 1 isoform X1 [K04958]
ITPR2 (101377380): inositol 1,4,5-trisphosphate receptor type 2 [K04959]
ITPR3 (101380808): inositol 1,4,5-trisphosphate receptor type 3 isoform X2 [K04960]
KCNJ1 (101371147): ATP-sensitive inward rectifier potassium channel 1 isoform X1 [K04995]
KCNJ2 (101381383): inward rectifier potassium channel 2 [K04996]
KCNJ10 (101378488): ATP-sensitive inward rectifier potassium channel 10 [K05003]
KCNJ15 (101382790): ATP-sensitive inward rectifier potassium channel 15 [K05008]
KCNJ16 (101381863): inward rectifier potassium channel 16 [K05009]
CFTR (101363648): cystic fibrosis transmembrane conductance regulator [K05031; EC 5.6.1.6]
SST (101378609): somatostatin [K05237]
ACTB (101375328): actin, cytoplasmic 1 isoform X2 [K05692]
SLC9A1 (101369980): sodium/hydrogen exchanger 1 [K05742]
PLCB3 (101375710): 1-phosphatidylinositol 4,5-bisphosphate phosphodiesterase beta-3 isoform X1 [K05858; EC 3.1.4.11]
PLCB2 (101379806): 1-phosphatidylinositol 4,5-bisphosphate phosphodiesterase beta-2 [K05858; EC 3.1.4.11]
PLCB4 (101386162): 1-phosphatidylinositol 4,5-bisphosphate phosphodiesterase beta-4 isoform X2 [K05858; EC 3.1.4.11]
PLCB1 (101386750): 1-phosphatidylinositol 4,5-bisphosphate phosphodiesterase beta-1 isoform X1 [K05858; EC 3.1.4.11]
EZR (101383755): ezrin isoform X1 [K08007]
ADCY1 (101379158): adenylate cyclase type 1 [K08041; EC 4.6.1.1]
ADCY2 (101365382): adenylate cyclase type 2 [K08042; EC 4.6.1.1]
ADCY3 (101368682): adenylate cyclase type 3 [K08043; EC 4.6.1.1]
ADCY4 (101374313): adenylate cyclase type 4 [K08044; EC 4.6.1.1]
ADCY5 (101380824): adenylate cyclase type 5 [K08045; EC 4.6.1.1]
ADCY6 (101373816): adenylate cyclase type 6 isoform X1 [K08046; EC 4.6.1.1]
ADCY7 (101377421): adenylate cyclase type 7 [K08047; EC 4.6.1.1]
ADCY8 (101370350): adenylate cyclase type 8 isoform X1 [K08048; EC 4.6.1.1]
ADCY9 (101364108): adenylate cyclase type 9 [K08049; EC 4.6.1.1]
GAST (101365236): gastrin [K13768]
SLC4A2 (101383982): solute carrier family 4 (anion exchanger), member 2 [K13855]
SLC9A4 (101374776): solute carrier family 9 (sodium/hydrogen exchanger), member 4 [K13961]
SLC26A7 (101380559): solute carrier family 26 (anion exchange transporter), member 7 [K13962]
CA2 (101373598): carbonic anhydrase 2 [K18245; EC 4.2.1.1]
PRKCB (101380879): protein kinase C beta type isoform X1 [K19662; EC 2.7.11.13]
PRKCG (101363254): protein kinase C gamma type isoform X1 [K19663; EC 2.7.11.13]
